EMBL GEMs Parachlamydia acanthamoebae UV 7: genome-scale metabolic model of Parachlamydia acanthamoebae UV 7
Built automatically with CarveMe from the RefSeq genome (Machado et al. 2018, PMID 30192979).

The model has 1167 reactions, 889 metabolites and 428 genes. Metabolites by compartment: cytosol 657, periplasm 119, extracellular space 113.
The model file names no subsystems; reactions are grouped by the subsystem or pathway that their identifiers have in BiGG, VMH, KEGG or MetaCyc, so a group may be only a fragment of its pathway.

Subsystems (reactions, genes):
- Exchange and demand reactions: 111, 0
- Glycerophospholipid metabolism: 110, 13
- Cofactor and Prosthetic Group Biosynthesis: 98, 76
- Cell Envelope Biosynthesis: 95, 34
- Nucleotide Salvage Pathway: 81, 31
- Transport, Inner Membrane: 79, 25
- Membrane Lipid Metabolism: 50, 14
- Transport: 50, 43
- Transport, Outer Membrane Porin: 46, 1
- Lipopolysaccharide Biosynthesis / Recycling: 43, 20
- Alternate Carbon Metabolism: 27, 23
- Inorganic Ion Transport and Metabolism: 27, 19
- Arginine and proline metabolism: 26, 15
- Transport, extracellular: 23, 10
- Glycolysis / Gluconeogenesis: 22, 22
- Reactions with no subsystem: 18, 8
- Methionine Metabolism: 17, 5
- Transport, Outer Membrane: 12, 6
- Tyrosine, Tryptophan, and Phenylalanine Metabolism: 12, 10
- Citric Acid Cycle: 10, 12
- Cysteine Metabolism: 9, 7
- Threonine and Lysine Metabolism: 9, 9
- Glycine and Serine Metabolism: 9, 10
- Pentose phosphate pathway: 9, 7
- Pyruvate metabolism: 8, 8
- Folate Metabolism: 8, 3
- Fatty Acid Metabolism: 7, 1
- Oxidative Phosphorylation: 7, 6
- Purine and Pyrimidine Biosynthesis: 6, 3
- Lysine metabolism: 6, 2
- Anaplerotic Reactions: 6, 6
- Histidine metabolism: 5, 5
- NAD Metabolism: 5, 3
- PHAs Metabolism: 4, 1
- Lipids: 4, 1
- Amino Acid Metabolism: 4, 4
- Alanine and Aspartate Metabolism: 4, 5
- Methylglyoxal Metabolism: 4, 3
- Pyrimidine metabolism: 4, 5
- Aromatic Compounds Degradation, B Ketoadipate pathway: 4, 1
- Nitrogen metabolism: 4, 3
- Tyrosine metabolism: 3, 0
- Fatty Acid Degradation: 3, 3
- Riboflavin metabolism: 3, 3
- Nucleotide Metabolism: 3, 3
- Vitamins and Cofactor Biosynthesis: 3, 2
- Fatty acid activation: 3, 2
- Carbohydrates and related molecules: 3, 4
- Central Metabolism: 3, 2
- Glycine, serine, alanine, and threonine metabolism: 3, 2
- 4 hydroxyphenylacetate catabolism: 2, 1
- TCA cycle: 2, 3
- Glycerolipid metabolism: 2, 2
- Purine metabolism: 2, 0
- Folate biosynthesis: 2, 1
- Polyprenyl Metabolism: 2, 1
- Energy Metabolism: 2, 3
- Glycine, serine and threonine metabolism: 2, 2
- Glutamate metabolism: 2, 2
- Glyoxylate and dicarboxylate metabolism: 2, 1
- Amino acids and related molecules: 2, 2
- Valine, leucine, and isoleucine metabolism: 2, 1
- Biomass and maintenance functions: 2, 3
- Ubiquinone and other terpenoid-quinone biosynthesis: 1, 1
- Propanoate metabolism: 1, 1
- Nucleotides: 1, 1
- Redox Metabolism: 1, 1
- ATP-driven transport: 1, 3
- Cellulose Metabolism: 1, 1
- Membrane bioenergetics: 1, 0
- Other Amino Acid Metabolism: 1, 1
- Pyrimidine catabolism: 1, 1
- Fatty acid synthesis: 1, 0
- Galactose metabolism: 1, 0
- One carbon pool by folate: 1, 2
- Glyoxylate Metabolism: 1, 1
- Butanoate metabolism: 1, 2
- Citrate cycle (TCA cycle): 1, 1
- Anaplerotic Pathway: 1, 0
- Starch and sucrose metabolism: 1, 1
- Inositol phosphate metabolism: 1, 1
- Nicotinate and nicotinamide metabolism: 1, 1
- Other: 1, 0
- Nitrite metabolism: 1, 1
- Photorespiration/Glyoxylate Degredation: 1, 1
- Vitamin B6 metabolism: 1, 2
- Pyridoxine Metabolism: 1, 1
- Cofactor Metabolism: 1, 0
- Phosphate and sulfur: 1, 1
- Cofactor and Prosthetic Group Metabolism: 1, 4
- Nucleotide interconversion: 1, 0
- Tryptophan metabolism: 1, 1
- Sulfur metabolism: 1, 0
- Aminosugar metabolism: 1, 1

Biomass reaction Biomass reaction: 0.000215957 10-Formyltetrahydrofolate + 0.497466 L-Alanine + 0.000215957 S-Adenosyl-L-methionine + 0.286451 L-Arginine + 0.233442 L-Asparagine + 0.233442 L-Aspartate + 52.4155 ATP + 0.00504062 Calcium + 0.00504062 Chloride + 0.000557809 Coenzyme A + 9.68419e-05 Co2+ + 0.129292 CTP + 0.000686609 Cu2+ + 0.0886878 L-Cysteine + 0.0253397 DATP + 0.0261638 DCTP + 0.0261638 DGTP + 0.0253397 DTTP + 0.000215957 Flavin adenine dinucleotide oxidized + 0.00650293 Fe2+ + 0.00756142 Fe3+ + 0.254849 L-Glutamine + 0.254849 L-Glutamate + 0.59329 Glycine + 0.208303 GTP + 47.0666 H2O + 0.0917461 L-Histidine + 0.281354 L-Isoleucine + 0.189029 Potassium + 0.436303 L-Leucine + 0.332324 L-Lysine + 0.148832 L-Methionine + 0.00840103 Magnesium + 0.000215957 5,10-Methylenetetrahydrofolate + 0.000669178 Mn2+ + 9.68419e-05 Menaquinol 8 + 0.00177318 Nicotinamide adenine dinucleotide + 0.000432883 Nicotinamide adenine dinucleotide phosphate + 0.179414 L-Phenylalanine + 0.214074 L-Proline + 0.000215957 Pyridoxal 5'-phosphate + 0.000215957 Riboflavin + 0.208977 L-Serine + 0.004201 Sulfate + 0.000215957 5,6,7,8-Tetrahydrofolate + 0.000215957 Thiamine diphosphate + 0.245675 L-Threonine + 0.0550478 L-Tryptophan + 0.133541 L-Tyrosine + 0.0968419 Undecaprenyl-diphospho-N-acetylmuramoyl-(N-acetylglucosamine)-L-ala-D-glu-meso-2,6-diaminopimeloyl-D-ala-D-ala + 0.139553 UTP + 0.409798 L-Valine + 0.000330231 Zinc => 52.2462 ADP + 52.2462 H+ + 52.242 Phosphate + 0.749462 Diphosphate